A KEGG organism pathway
Organism: Molothrus ater (brown-headed cowbird) (Eukaryotes > Animals > Birds > Passeriformes)
Genes are placed on KEGG's reference pathway by orthology. The organism may not use every step.
Only part of this genome's gene assignments is listed here.

Reactions:
(Glc)3 (GlcNAc)2 (Man)9 (PP-Dol)1 + Protein asparagine => Dolichyl diphosphate + (Glc)3 (GlcNAc)2 (Man)9 (Asn)1. Protein asparagine + G00008 <=> Dolichyl diphosphate + G00009 (R05976, EC 2.4.99.18). Catalysed by dolichyl-diphosphooligosaccharide---protein glycosyltransferase subunit 4: OST4 (118700623); dolichyl-diphosphooligosaccharide---protein glycosyltransferase: STT3A (118695778), STT3B (118700052); dolichyl-diphosphooligosaccharide---protein glycosyltransferase subunit 1 (ribophorin I): RPN1 (118691716); dolichyl-diphosphooligosaccharide---protein glycosyltransferase subunit 2 (ribophorin II): RPN2 (118694582); dolichyl-diphosphooligosaccharide---protein glycosyltransferase subunit DAD1/OST2: DAD1 (118696821); dolichyl-diphosphooligosaccharide---protein glycosyltransferase subunit DDOST/WBP1: DDOST (118694867); dolichyl-diphosphooligosaccharide---protein glycosyltransferase subunit MAGT1/TUSC3: TUSC3 (118686399), MAGT1 (118698829); oligosaccharyltransferase complex subunit OSTC: OSTC (118686607).
(GlcNAc)2 (Man)9 (Asn)1 => (GlcNAc)2 (Man)8 (Asn)1. H2O + G00011 <=> D-Mannose + G10694 (R06722, EC 3.2.1.209). Catalysed by endoplasmic reticulum Man9GlcNAc2 1,2-alpha-mannosidase: MAN1B1 (118693563).
(GlcNAc)2 (Man)8 (Asn)1 => (GlcNAc)2 (Man)5 (Asn)1. G10694 + 3 H2O <=> G00012 + 3 D-Mannose (R12479, EC 3.2.1.113). Catalysed by mannosyl-oligosaccharide alpha-1,2-mannosidase: MAN1A2 (118684524), MAN1A1 (118685135), MAN1C1 (118695444).
(GlcNAc)3 (Man)5 (Asn)1 => (GlcNAc)3 (Man)3 (Asn)1. G00013 + 2 H2O <=> G00014 + 2 alpha-D-Mannose (R05984, EC 3.2.1.114). Catalysed by alpha-mannosidase II: MAN2A2 (118690842), MAN2A1 (118699507).
(GlcNAc)3 (Man)3 (Asn)1 => (GlcNAc)4 (Man)3 (Asn)1. UDP-N-acetyl-D-glucosamine + G00014 <=> UDP + G00015 (R05985, EC 2.4.1.143). Catalysed by alpha-1,6-mannosyl-glycoprotein beta-1,2-N-acetylglucosaminyltransferase: MGAT2 (118687918).
(GlcNAc)4 (Man)3 (Asn)1 => Core fucose. GDP-L-fucose + G00015 <=> GDP + Core fucose (R05988, EC 2.4.1.68). Catalysed by glycoprotein 6-alpha-L-fucosyltransferase: FUT8 (118687112).
Core fucose => (Gal)2 (GlcNAc)4 (LFuc)1 (Man)3 (Asn)1. 2 UDP-D-galactose + Core fucose <=> 2 UDP + G00017 (R05989, EC 2.4.1.38). Catalysed by beta-1,4-galactosyltransferase 1: B4GALT1 (118699687); beta-1,4-galactosyltransferase 2: B4GALT2 (118689404); beta-1,4-galactosyltransferase 3: 118692693.
(GlcNAc)3 (Man)3 (Asn)1 => (GlcNAc)3 (LFuc)1 (Man)3 (Asn)1. GDP-L-fucose + G00014 <=> GDP + G10770 (R09319, EC 2.4.1.68). Catalysed by glycoprotein 6-alpha-L-fucosyltransferase: FUT8.
(Gal)1 (GlcNAc)3 (LFuc)1 (Man)3 (Asn)1 => (Gal)1 (GlcNAc)2 (LFuc)1 (Man)3 (Asn)1. G13057 + H2O <=> N-Acetyl-D-glucosamine + G13058 (R09323, EC 3.2.1.52). Catalysed by hexosaminidase: 118692674, HEXD (118693671).
UDP-N-acetyl-D-glucosamine + N-Acetyl-D-glucosaminyldiphosphodolichol <=> UDP + N,N'-Chitobiosyldiphosphodolichol (R05970, EC 2.4.1.141). Catalysed by beta-1,4-N-acetylglucosaminyltransferase: ALG13 (118698823); beta-1,4-N-acetylglucosaminyltransferase: ALG14 (118689865).
GDP-D-mannose + N,N'-Chitobiosyldiphosphodolichol <=> GDP + G00003 (R05972, EC 2.4.1.142). Catalysed by beta-1,4-mannosyltransferase: ALG1 (118692353).
GDP-D-mannose + G00003 <=> GDP + G00004 (R05973, EC 2.4.1.132). Catalysed by alpha-1,3/alpha-1,6-mannosyltransferase: ALG2 (118701727).
UDP-N-acetyl-D-glucosamine + G00015 <=> UDP + G00020 (R05987, EC 2.4.1.145). Catalysed by alpha-1,3-mannosylglycoprotein beta-1,4-N-acetylglucosaminyltransferase A/B: MGAT4D (118686692), MGAT4A (118687572), MGAT4B (118692178).
G00005 + GDP-D-mannose <=> G10526 + GDP (R06127, EC 2.4.1.131). Catalysed by alpha-1,2-mannosyltransferase: ALG11 (118688100).
G10526 + GDP-D-mannose <=> G00006 + GDP (R06128, EC 2.4.1.131). Catalysed by alpha-1,2-mannosyltransferase: ALG11.
GDP-D-mannose + G00004 <=> GDP + G00005 (R06238, EC 2.4.1.257). Catalysed by alpha-1,3/alpha-1,6-mannosyltransferase: ALG2.
Dolichyl phosphate D-mannose + G00006 <=> Dolichyl phosphate + G10595 (R06258, EC 2.4.1.258). Catalysed by alpha-1,3-mannosyltransferase: ALG3 (118690046).
Dolichyl phosphate D-mannose + G10596 <=> Dolichyl phosphate + G10597 (R06260, EC 2.4.1.260). Catalysed by alpha-1,6-mannosyltransferase: ALG12 (118697985).
Dolichyl phosphate D-mannose + G10597 <=> Dolichyl phosphate + G00007 (R06261, EC 2.4.1.261). Catalysed by alpha-1,2-mannosyltransferase: ALG9 (118695809).

Interactions and regulation (reference wiring, genes placed by orthology):
MAN1B1 is linked to MAN1A2/MAN1A1/MAN1C1 (relation type not given).
MAN2A2/MAN2A1 is linked to MGAT2 (relation type not given).

Other genes on the map:
ST3GAL3 (118689664): N-acetyllactosaminide alpha-2,3-sialyltransferase (sialyltransferase 6) [K00781; EC 2.4.3.6]
CHST8 (118691062): carbohydrate 4-sulfotransferase 8 [K09672; EC 2.8.2.-]
MGAT4C (118698386): alpha-1,3-mannosylglycoprotein beta-1,4-N-acetylglucosaminyltransferase C [K13748; EC 2.4.1.201, 2.4.1.145]

The pathway described above: Various types of N-glycan biosynthesis - Molothrus ater (brown-headed cowbird)
KEGG pathway mate00513
Class: Metabolism > Glycan biosynthesis and metabolism

Modules complete in this genome:
N-glycosylation by oligosaccharyltransferase (M00072)
